Organism: Tessaracoccus bendigoensis DSM 12906. Proteins placed by automatic annotation (unreviewed entries).

Sub-pathway: AMP from IMP
Step 1 of 2: adenylosuccinate synthase (EC 6.3.4.4). Genes: purA (SAMN02745244_01365, A0A1M6F6V6)
  IMP + L-aspartate + GTP = N(6)-(1,2-dicarboxyethyl)-AMP + GDP + phosphate + 2 H(+) [RHEA:15753]
Step 2 of 2: adenylosuccinate lyase (EC 4.3.2.2). Genes: SAMN02745244_03667 (A0A1M6NLH3)
  (2S)-2-[5-amino-1-(5-phospho-beta-D-ribosyl)imidazole-4-carboxamido]succinate = 5-amino-1-(5-phospho-beta-D-ribosyl)imidazole-4-carboxamide + fumarate [RHEA:23920]
  N(6)-(1,2-dicarboxyethyl)-AMP = fumarate + AMP [RHEA:16853]

Pathway: AMP biosynthesis via de novo pathway (purine metabolism) in Tessaracoccus bendigoensis DSM 12906.
